# Oocyte meiosis - Ahaetulla prasina (Asian vine snake)
KEGG pathway apri04114
Organism: Ahaetulla prasina (Asian vine snake) (Eukaryotes > Animals > Reptiles > Squamata)
Genes are placed on KEGG's reference pathway by orthology. The organism may not use every step.
Class: Cellular Processes > Cell growth and death

Interactions and regulation (reference wiring, genes placed by orthology):
  INS activates IGF1R.
  IGF1 activates IGF1R.
  Progesterone is linked to PGR, AR and AURKA (relation type not given).
  AURKA activates CPEB1/CPEB4/CPEB3 by phosphorylation.
  PRKACB/131189981 [PKA] inhibits CDC25C by phosphorylation.
  CDC25C activates CDK1 by dephosphorylation.
  PLK1 activates CPEB1/CPEB4/CPEB3 by phosphorylation.
  MOS activates MAP2K1 by phosphorylation.
  MOS inhibits PKMYT1 by phosphorylation.
  MAP2K1 activates MAPK1/MAPK3 by phosphorylation.
  MAPK1/MAPK3 activates RPS6KA2 group (RPS6KA2, RPS6KA3, RPS6KA1, RPS6KA6) by phosphorylation.
  RPS6KA2 group activates BUB1 by phosphorylation.
  RPS6KA2 group inhibits PKMYT1 by phosphorylation.
  PKMYT1 inhibits CDK1 by phosphorylation.
  BUB1 activates MAD2L1/MAD1L1/MAD2L2.
  BUB1 acts indirectly on SGO1.
  MAD2L1/MAD1L1/MAD2L2 inhibits ANAPC1 group (ANAPC1, ANAPC2, CDC27, ANAPC4, ANAPC5, CDC16, ANAPC7, CDC23, ANAPC10, ANAPC11, CDC26, ANAPC13, ANAPC15, ANAPC16) by phosphorylation.
  SGO1 binds the complex of PPP2R5B group (PPP2R5B, PPP2R5C, PPP2R5E, PPP2R5D, PPP2R5A) + PPP2R1A/PPP2CB/131192569 [PPP2C].
  The complex of PPP2R5B group + PPP2R1A/PPP2CB/131192569 [PPP2C] activates REC8.
  The complex of SPDYC/SPDYA + CDK1 activates CDC25C by phosphorylation.
  CDK2 activates CDC25C by phosphorylation.
  CALML4 group (CALML4, CALML6, CALM1, CALM2, CALML3, CALM3, 131186379 [CALM], 131202069 [CALM]) activates PPP3CA/PPP3CC/PPP3R1 and CAMK2A group (CAMK2A, CAMK2G, CAMK2D, CAMK2B).
  PPP3CA/PPP3CC/PPP3R1 activates the complex of ANAPC1 group + CDC20 by dephosphorylation.
  The complex of ANAPC1 group + CDC20 inhibits PTTG1 and CCNB1 by ubiquitination.
  PTTG1 inhibits ESPL1.
  ESPL1 inhibits REC8.
  CAMK2A group inhibits FBXO43 and CDC25C by phosphorylation.
  FBXO43 inhibits CDC20.
  YWHAB group (YWHAB, YWHAZ, YWHAQ, YWHAE, YWHAG) dissociates from CDC25C.
  MAPK13 group (MAPK13, MAPK14, MAPK12, MAPK11) activates CDC25C by phosphorylation.
  PPP1CC/PPP1CB activates CDC25C by dephosphorylation.
  The complex of RBX1/CUL1/SKP1 + FBXW11/BTRC inhibits FBXO43.
  The complex of CCNE1/CCNE2 + CDK2 inhibits ANAPC1 group by phosphorylation.
  PPP2R1A/PPP2CB/131192569 [PPP2C] activates FBXO43 by dephosphorylation.
  PLK1 inhibits FBXO43 by phosphorylation.
  The complex of RBX1/CUL1/SKP1 + FBXW11/BTRC inhibits FBXO43.
  CDK1 activates SLK, CDC25C and CPEB1/CPEB4/CPEB3 by phosphorylation.
  SLK activates PLK1 by phosphorylation.
  PLK1 activates CDC25C by phosphorylation.
  The complex of ANAPC1 group + CDC20 inhibits PTTG1 by ubiquitination.
  The complex of CCNB1 + CDK1 inhibits FBXO43 by phosphorylation.

Genes:
  CDK1 (131201252): cyclin-dependent kinase 1 isoform X1 [K02087; EC 2.7.11.22, 2.7.11.23]
  BUB1 (131189166): mitotic checkpoint serine/threonine-protein kinase BUB1 [K02178; EC 2.7.11.1]
  CALML4 (131184677): calmodulin-like protein 4 [K02183]
  131186379: calmodulin-alpha isoform X1 [K02183]
  CALML6 (131187145): calmodulin-like protein 6 [K02183]
  CALM1 (131187845): calmodulin-1 [K02183]
  CALM2 (131189201): calmodulin-2 isoform X1 [K02183]
  CALML3 (131202068): calmodulin-like protein 3 [K02183]
  131202069: calmodulin, striated muscle-like [K02183]
  CALM3 (131204579): calmodulin-3 [K02183]
  CDK2 (131192429): cyclin-dependent kinase 2 [K02206; EC 2.7.11.22]
  ESPL1 (131193692): separin [K02365; EC 3.4.22.49]
  MAD2L1 (131203211): mitotic spindle assembly checkpoint protein MAD2A [K02537]
  CPEB1 (131184700): cytoplasmic polyadenylation element-binding protein [K02602]
  CPEB4 (131189705): cytoplasmic polyadenylation element-binding protein [K02602]
  CPEB3 (131200423): cytoplasmic polyadenylation element-binding protein [K02602]
  SKP1 (131192572): S-phase kinase-associated protein 1 isoform X1 [K03094]
  CUL1 (131197793): cullin 1 [K03347]
  ANAPC1 (131189169): anaphase-promoting complex subunit 1 [K03348]
  ANAPC2 (131194365): anaphase-promoting complex subunit 2 [K03349]
  CDC27 (131196632): cell division cycle protein 27 homolog isoform X1 [K03350]
  ANAPC4 (131203317): anaphase-promoting complex subunit 4 isoform X1 [K03351]
  ANAPC5 (131185827): anaphase-promoting complex subunit 5 isoform X1 [K03352]
  CDC16 (131199789): cell division cycle protein 16 homolog isoform X1 [K03353]
  ANAPC7 (131185773): anaphase-promoting complex subunit 7 [K03354]
  CDC23 (131190210): cell division cycle protein 23 homolog isoform X1 [K03355]
  ANAPC10 (131203397): anaphase-promoting complex subunit 10 isoform X1 [K03357]
  ANAPC11 (131190674): anaphase-promoting complex subunit 11 isoform X1 [K03358]
  CDC26 (131186138): anaphase-promoting complex subunit CDC26 [K03359]
  FBXW11 (131197102): F-box\/WD repeat-containing protein 11 isoform X1 [K03362]
  BTRC (131200641): F-box\/WD repeat-containing protein 1A isoform X1 [K03362]
  CDC20 (131194337): cell division cycle protein 20 homolog [K03363]
  PPP2R1A (131204438): serine/threonine-protein phosphatase 2A 65 kDa regulatory subunit A alpha isoform [K03456]
  RBX1 (131202643): E3 ubiquitin-protein ligase RBX1 [K03868; EC 2.3.2.32]
  131189981: cAMP-dependent protein kinase catalytic subunit alpha-like [K04345; EC 2.7.11.11]
  PRKACB (131194596): cAMP-dependent protein kinase catalytic subunit beta isoform X1 [K04345; EC 2.7.11.11]
  PPP3CA (131203039): protein phosphatase 3 catalytic subunit alpha isoform X1 [K04348; EC 3.1.3.16]
  PPP3CC (131203989): serine/threonine-protein phosphatase 2B catalytic subunit gamma isoform isoform X1 [K04348; EC 3.1.3.16]
  MOS (131195418): proto-oncogene serine/threonine-protein kinase mos [K04367; EC 2.7.11.1]
  MAP2K1 (131184910): dual specificity mitogen-activated protein kinase kinase 1 isoform X1 [K04368; EC 2.7.12.2]
  MAPK1 (131185647): mitogen-activated protein kinase 1 [K04371; EC 2.7.11.24]
  MAPK3 (131197779): mitogen-activated protein kinase 3 [K04371; EC 2.7.11.24]
  RPS6KA2 (131190604): ribosomal protein S6 kinase alpha-2 [K04373; EC 2.7.11.1]
  RPS6KA3 (131199746): ribosomal protein S6 kinase alpha-3 [K04373; EC 2.7.11.1]
  RPS6KA1 (131204223): ribosomal protein S6 kinase alpha-1 isoform X1 [K04373; EC 2.7.11.1]
  RPS6KA6 (131205045): ribosomal protein S6 kinase alpha-6 isoform X1 [K04373; EC 2.7.11.1]
  PPP2CB (131191022): serine/threonine-protein phosphatase 2A catalytic subunit beta isoform [K04382; EC 3.1.3.16]
  131192569: serine/threonine-protein phosphatase 2A catalytic subunit alpha isoform isoform X1 [K04382; EC 3.1.3.16]
  MAPK13 (131195354): mitogen-activated protein kinase 13 [K04441; EC 2.7.11.24]
  MAPK14 (131196334): mitogen-activated protein kinase 14 isoform X1 [K04441; EC 2.7.11.24]
  MAPK12 (131201873): mitogen-activated protein kinase 12 isoform X1 [K04441; EC 2.7.11.24]
  MAPK11 (131201911): mitogen-activated protein kinase 11 [K04441; EC 2.7.11.24]
  CAMK2A (131191470): calcium/calmodulin-dependent protein kinase type II subunit alpha [K04515; EC 2.7.11.17]
  CAMK2G (131200940): calcium/calmodulin-dependent protein kinase type II subunit gamma isoform X1 [K04515; EC 2.7.11.17]
  CAMK2D (131202855): calcium/calmodulin-dependent protein kinase type II subunit delta isoform X1 [K04515; EC 2.7.11.17]
  CAMK2B (131203754): calcium/calmodulin-dependent protein kinase type II subunit beta isoform X1 [K04515; EC 2.7.11.17]
  INS (131188828): insulin [K04526]
  ITPR1 (131190910): inositol 1,4,5-trisphosphate receptor type 1 [K04958]
  ITPR2 (131201668): inositol 1,4,5-trisphosphate receptor type 2 isoform X1 [K04959]
  ITPR3 (131195056): inositol 1,4,5-trisphosphate receptor type 3 [K04960]
  IGF1R (131184878): insulin-like growth factor 1 receptor [K05087; EC 2.7.10.1]
  IGF1 (131202458): insulin-like growth factor I isoform X1 [K05459]
  131202585: 1-phosphatidylinositol 4,5-bisphosphate phosphodiesterase zeta-1-like [K05861; EC 3.1.4.11]
  131202586: 1-phosphatidylinositol 4,5-bisphosphate phosphodiesterase zeta-1-like [K05861; EC 3.1.4.11]
  CDC25C (131190211): M-phase inducer phosphatase 3 [K05867; EC 3.1.3.48]
  CCNB1 (131191349): G2\/mitotic-specific cyclin-B1 [K05868]
  PPP3R1 (131197728): calcineurin subunit B type 1 isoform X1 [K06268]
  PPP1CC (131185560): serine/threonine-protein phosphatase PP1-gamma catalytic subunit isoform X1 [K06269; EC 3.1.3.16]
  PPP1CB (131187764): serine/threonine-protein phosphatase PP1-beta catalytic subunit [K06269; EC 3.1.3.16]
  CCNE1 (131183974): G1\/S-specific cyclin-E1 isoform X1 [K06626]
  CCNE2 (131196282): G1\/S-specific cyclin-E2 isoform X1 [K06626]
  YWHAE (131188551): 14-3-3 protein epsilon isoform X1 [K06630]
  PLK1 (131185310): serine/threonine-protein kinase PLK1 [K06631; EC 2.7.11.21]
  PKMYT1 (131198806): membrane-associated tyrosine- and threonine-specific cdc2-inhibitory kinase [K06633; EC 2.7.11.1]
  PTTG1 (131191832): securin [K06635]
  SMC1A (131193393): structural maintenance of chromosomes protein 1A [K06636]
  SMC1B (131202296): structural maintenance of chromosomes protein 1B isoform X1 [K06636]
  SMC3 (131200824): structural maintenance of chromosomes protein 3 [K06669]
  MAD1L1 (131185041): mitotic spindle assembly checkpoint protein MAD1 isoform X1 [K06679]
  ADCY1 (131198710): adenylate cyclase type 1 [K08041; EC 4.6.1.1]
  ADCY2 (131195502): adenylate cyclase type 2 isoform X1 [K08042; EC 4.6.1.1]
  ADCY3 (131189019): adenylate cyclase type 3 isoform X1 [K08043; EC 4.6.1.1]
  ADCY4 (131197140): adenylate cyclase type 4 isoform X1 [K08044; EC 4.6.1.1]
  ADCY5 (131204235): adenylate cyclase type 5 [K08045; EC 4.6.1.1]
  ADCY6 (131191081): adenylate cyclase type 6 isoform X1 [K08046; EC 4.6.1.1]
  ADCY7 (131184024): adenylate cyclase type 7 isoform X1 [K08047; EC 4.6.1.1]
  ADCY8 (131195285): adenylate cyclase type 8 isoform X1 [K08048; EC 4.6.1.1]
  ADCY9 (131184956): adenylate cyclase type 9 [K08049; EC 4.6.1.1]
  PGR (131200016): progesterone receptor [K08556]
  AR (131204953): androgen receptor [K08557]
  SPDYC (131186821): speedy [K08694]
  SPDYA (131187712): speedy [K08694]
  SLK (131200609): STE20-like serine/threonine-protein kinase isoform X1 [K08836; EC 2.7.11.1]
  FBXO43 (131194579): F-box only protein 43 [K10318]
  AURKA (131194846): aurora kinase A isoform X1 [K11481; EC 2.7.11.1]
  SGO1 (131198761): shugoshin 1 [K11580]
  PPP2R5B (131186449): serine/threonine-protein phosphatase 2A 56 kDa regulatory subunit beta isoform [K11584]
  PPP2R5C (131187925): serine/threonine-protein phosphatase 2A 56 kDa regulatory subunit gamma isoform isoform X1 [K11584]
  PPP2R5E (131188003): serine/threonine-protein phosphatase 2A 56 kDa regulatory subunit epsilon isoform isoform X1 [K11584]
  PPP2R5D (131189180): serine/threonine-protein phosphatase 2A 56 kDa regulatory subunit delta isoform isoform X1 [K11584]
  PPP2R5A (131189273): serine/threonine-protein phosphatase 2A 56 kDa regulatory subunit alpha isoform isoform X1 [K11584]
  ANAPC13 (131200351): anaphase-promoting complex subunit 13 [K12456]
  REC8 (131196884): meiotic recombination protein REC8 homolog isoform X1 [K13054]
  131195107: cohesin subunit SA-3-like [K13055]
  MAD2L2 (131187100): mitotic spindle assembly checkpoint protein MAD2B [K13728]
  YWHAB (131194842): 14-3-3 protein beta/alpha [K16197]
  YWHAZ (131195358): 14-3-3 protein zeta/delta [K16197]
  YWHAQ (131195946): 14-3-3 protein theta [K16197]
  YWHAG (131188834): 14-3-3 protein gamma [K16198]
  ANAPC15 (131199493): anaphase-promoting complex subunit 15 isoform X1 [K25228]
  ANAPC16 (131200892): anaphase-promoting complex subunit 16 [K25229]
